A KEGG organism pathway
Organism: Yersinia rochesterensis (Prokaryotes > Bacteria > Enterobacteria > Yersinia)
Genes are placed on KEGG's reference pathway by orthology. The organism may not use every step.

[Reactions]
* 2,5-Dichloro-carboxymethylenebut-2-en-4-olide => 2,5-Dichloro-4-oxohex-2-enedioate. 2,5-Dichloro-carboxymethylenebut-2-en-4-olide + H2O <=> 2,5-Dichloro-4-oxohex-2-enedioate (R06835, EC 3.1.1.45). Catalysed by carboxymethylenebutenolidase: CH54_2834.
* cis-2-Chloro-4-carboxymethylenebut-2-en-1,4-olide => 2-Chloromaleylacetate. cis-2-Chloro-4-carboxymethylenebut-2-en-1,4-olide + H2O <=> 2-Chloromaleylacetate (R05511, EC 3.1.1.45). Catalysed by carboxymethylenebutenolidase: CH54_2834.
* trans-4-Carboxymethylenebut-2-en-4-olide => 2-Maleylacetate. trans-4-Carboxymethylenebut-2-en-4-olide + H2O <=> 2-Maleylacetate (R06838, EC 3.1.1.45). Catalysed by carboxymethylenebutenolidase: CH54_2834.
* cis-4-Carboxymethylenebut-2-en-4-olide => 2-Maleylacetate. cis-4-Carboxymethylenebut-2-en-4-olide + H2O <=> 2-Maleylacetate (R03893, EC 3.1.1.45). Catalysed by carboxymethylenebutenolidase: CH54_2834.
* Protoanemonin => cis-Acetylacrylate. Protoanemonin + H2O <=> cis-Acetylacrylate (R05510, EC 3.1.1.45). Catalysed by carboxymethylenebutenolidase: CH54_2834.
* 2,3,5-Trichlorodienelactone => 2,3,5-Trichloromaleylacetate. 2,3,5-Trichlorodienelactone + H2O <=> 2,3,5-Trichloromaleylacetate (R09136, EC 3.1.1.45). Catalysed by carboxymethylenebutenolidase: CH54_2834.

[Compounds on the reference map, across all species]
CO2; Succinate; Catechol; Phenol; Glycolate; Hydroquinone; 2-Hydroxymuconate semialdehyde; Benzene; 4-Chlorophenol; 2-Maleylacetate; 4-Chlorocatechol; Pentachlorophenol; 2,4-Dichlorophenol; Benzene-1,2,4-triol; 3,5-Dichlorocatechol; Tetrachlorohydroquinone; 2-Chloro-cis,cis-muconate; 3-Chloro-cis,cis-muconate; 2,4-Dichlorophenoxyacetate; 2,4-Dichloro-cis,cis-muconate; cis-1,2-Dihydrobenzene-1,2-diol; cis-4-Carboxymethylenebut-2-en-4-olide; 2-Chloro-2,5-dihydro-5-oxofuran-2-acetate; cis-2-Chloro-4-carboxymethylenebut-2-en-1,4-olide; trans-2-Chloro-4-carboxymethylenebut-2-en-1,4-olide; 3-Chlorocatechol; 6-Chlorobenzene-1,2,4-triol; 2-Chloromaleylacetate; 1,2,4-Trichlorobenzene; gamma-Pentachlorocyclohexene; 1,3,4,6-Tetrachloro-1,4-cyclohexadiene; 2,4,5-Trichloro-2,5-cyclohexadiene-1-ol; 2,5-Dichloro-2,5-cyclohexadiene-1,4-diol; 2,5-Dichlorohydroquinone; Chlorohydroquinone; 2,5-Dichlorophenol; cis,cis-4-Hydroxymuconic semialdehyde; Chloroacetic acid; beta-1,2,3,4,5,6-Hexachlorocyclohexane; delta-3,4,5,6-Tetrachlorocyclohexene; Chlorobenzene; Lindane; 4-Chlorophenoxyacetate; 5-Chloro-2-hydroxymuconic semialdehyde; Protoanemonin; cis-Acetylacrylate; 1,4-Dichlorobenzene; 3,6-Dichloro-cis-1,2-dihydroxycyclohexa-3,5-diene; 3,6-Dichlorocatechol; 2,5-Dichloro-cis,cis-muconate; 2,6-Dichlorophenol; 2,6-Dichlorohydroquinone; 2,4,6-Trichlorophenol; 2,3,6-Trichlorohydroquinone; 2,4,5-Trichlorophenoxyacetic acid; 2,4,5-Trichlorophenol; 5-Chloro-1,2,4-trihydroxybenzene; 2-Hydroxy-1,4-benzoquinone; 5,6-Dichloro-1,3-cyclohexadiene; 3,4,6-Trichlorocatechol; 3,4,6-Trichloro-cis-1,2-dihydroxycyclohexa-3,5-diene; 2,3,5-Trichloro-cis,cis-muconate; 2,5-Dichloro-carboxymethylenebut-2-en-4-olide; 2,5-Dichloro-4-oxohex-2-enedioate; 2-Chloro-3-oxoadipate; 3-Chloro-cis-1,2-dihydroxycyclohexa-3,5-diene; trans-4-Carboxymethylenebut-2-en-4-olide; 2,4-Dichloroaniline; 4-Chloroaniline; beta-2,3,4,5,6-Pentachlorocyclohexanol; beta-2,3,5,6-Tetrachloro-1,4-cyclohexanediol; 3-Chloro-2-hydroxymuconic semialdehyde; 1,2,3,4-Tetrachlorobenzene; cis-Chlorobenzene dihydrodiol; Tetrachlorocatechol; Tetrachloro-cis,cis-muconate; 2,3,5-Trichlorodienelactone; 2,3,5-Trichloromaleylacetate; 2,4-Dichloro-3-oxoadipate; Chloranil; 2,6-Dichloro-p-benzoquinone; 2,5-Dichloro-p-benzoquinone; 5-Chloro-2-hydroxy-p-benzoquinone

The pathway described above: Chlorocyclohexane and chlorobenzene degradation - Yersinia rochesterensis
KEGG pathway ykr00361
Class: Metabolism > Xenobiotics biodegradation and metabolism

[Related pathways]
* Citrate cycle (TCA cycle); Benzoate degradation; Glyoxylate and dicarboxylate metabolism
